Molybdopterin biosynthesis in Niabella soli DSM 19437

Genome GCF_000243115.2 (Bacteroidota); 9 of 12 orthologous groups present.

- ModA, ABC-type molybdate transport system, periplasmic component (COG0725): NIASO_RS07310 (WP_008584781.1, 304 aa)
- MoaA, GTP 3',8-cyclase MoaA (COG2896; EC 4.1.99.22): NIASO_RS15260 (WP_008587297.1, 325 aa)
  GTP + AH2 + S-adenosyl-L-methionine = (8S)-3',8-cyclo-7,8-dihydroguanosine 5'-triphosphate + 5'-deoxyadenosine + L-methionine + A + H(+)
- MoaC, Molybdenum cofactor biosynthesis enzyme MoaC (COG0315; EC 4.6.1.17): NIASO_RS15225 (WP_008587284.1, 304 aa)
  (8S)-3',8-cyclo-7,8-dihydroguanosine 5'-triphosphate = cyclic pyranopterin phosphate + diphosphate
- MoaE, Molybdopterin synthase catalytic subunit MoaE (COG0314; EC 2.8.1.12): NIASO_RS15230 (WP_008587285.1, 147 aa)
  2 [molybdopterin-synthase sulfur-carrier protein]-C-terminal-Gly-aminoethanethioate + cyclic pyranopterin phosphate + H2O = molybdopterin + 2 [molybdopterin-synthase sulfur-carrier protein]-C-terminal Gly-Gly + 2 H(+)
- MoaD, Molybdopterin synthase sulfur carrier subunit MoaD (COG1977; EC 2.8.1.12): NIASO_RS15240 (WP_008587289.1, 76 aa)
  2 [molybdopterin-synthase sulfur-carrier protein]-C-terminal-Gly-aminoethanethioate + cyclic pyranopterin phosphate + H2O = molybdopterin + 2 [molybdopterin-synthase sulfur-carrier protein]-C-terminal Gly-Gly + 2 H(+)
- MobA, Molybdopterin-guanine dinucleotide biosynthesis protein A (COG0746; EC 2.7.7.77): NIASO_RS19765 (WP_008587303.1, 195 aa)
  Mo-molybdopterin + GTP + H(+) = Mo-molybdopterin guanine dinucleotide + diphosphate
- ThiF, Molybdopterin biosynthesis adenylyltransferase (COG0476; EC 2.7.7.80): NIASO_RS15235 (WP_008587287.1, 372 aa)
  [molybdopterin-synthase sulfur-carrier protein]-C-terminal Gly-Gly + ATP + H(+) = [molybdopterin-synthase sulfur-carrier protein]-C-terminal Gly-Gly-AMP + diphosphate
- MoeA, Molybdopterin Mo-transferase (COG0303; EC 2.10.1.1): NIASO_RS15255 (WP_008587295.1, 393 aa)
  adenylyl-molybdopterin + molybdate = Mo-molybdopterin + AMP + H(+)
- MoaB, Molybdopterin adenylyltransferase MoaB/MogA (COG0521; EC 2.7.7.75): NIASO_RS15225 (WP_008587284.1, 304 aa)
  molybdopterin + ATP + H(+) = adenylyl-molybdopterin + diphosphate
Not found in this genome: ModB (COG4149), ModC (COG4148), MobB (COG1763)
